Organism: Thiocapsa roseopersicina. Proteins placed by automatic annotation (unreviewed entries).

Sub-pathway: CoA from (R)-pantothenate
Step 1 of 5: pantothenate kinase (EC 2.7.1.33). Genes: coaX (SAMN05421783_11352, A0A1H2YK52)
  (R)-pantothenate + ATP = (R)-4'-phosphopantothenate + ADP + H(+) [RHEA:16373]
Step 3 of 5: phosphopantothenoylcysteine decarboxylase (EC 4.1.1.36); phosphopantothenate--cysteine ligase (CTP) (EC 6.3.2.5). Genes: coaBC (SAMN05421783_105151, A0A1H2UKA2)
  N-[(R)-4-phosphopantothenoyl]-L-cysteine + H(+) = (R)-4'-phosphopantetheine + CO2 [RHEA:16793]
  (R)-4'-phosphopantothenate + L-cysteine + CTP = N-[(R)-4-phosphopantothenoyl]-L-cysteine + CMP + diphosphate + H(+) [RHEA:19397]
Step 4 of 5: pantetheine-phosphate adenylyltransferase (EC 2.7.7.3). Genes: coaD (SAMN05421783_13711, A0A1H3CRL5)
  (R)-4'-phosphopantetheine + ATP + H(+) = 3'-dephospho-CoA + diphosphate [RHEA:19801]
Step 5 of 5: dephospho-CoA kinase (EC 2.7.1.24). Genes: coaE (SAMN05421783_108169, A0A1H2WEF5)
  3'-dephospho-CoA + ATP = ADP + CoA + H(+) [RHEA:18245]

Pathway: coenzyme A biosynthesis (cofactor biosynthesis) in Thiocapsa roseopersicina.
